L-tryptophan biosynthesis in Quisquiliibacterium transsilvanicum

Class: Amino-acid biosynthesis. Proteins placed by automatic annotation (unreviewed entries).

Sub-pathway: L-tryptophan from chorismate
Step 1 of 5: anthranilate synthase (EC 4.1.3.27). Genes: trpE (HNQ70_003945, A0A7W8MAP0)
  chorismate + L-glutamine = anthranilate + pyruvate + L-glutamate + H(+) [RHEA:21732]
Step 2 of 5: anthranilate phosphoribosyltransferase (EC 2.4.2.18). Genes: trpD (HNQ70_003943, A0A7W8MB19)
  N-(5-phospho-beta-D-ribosyl)anthranilate + diphosphate = 5-phospho-alpha-D-ribose 1-diphosphate + anthranilate [RHEA:11768]
Step 3 of 5: phosphoribosylanthranilate isomerase (EC 5.3.1.24). Genes: trpF (HNQ70_001277, A0A7W8M7Y6)
  N-(5-phospho-beta-D-ribosyl)anthranilate = 1-(2-carboxyphenylamino)-1-deoxy-D-ribulose 5-phosphate [RHEA:21540]
Step 4 of 5: indole-3-glycerol-phosphate synthase (EC 4.1.1.48). Genes: trpC (HNQ70_003942, A0A7W8HKS3)
  1-(2-carboxyphenylamino)-1-deoxy-D-ribulose 5-phosphate + H(+) = (1S,2R)-1-C-(indol-3-yl)glycerol 3-phosphate + CO2 + H2O [RHEA:23476]
Step 5 of 5: tryptophan synthase (EC 4.2.1.20). Genes: trpA (HNQ70_001279, A0A7W8HHD2), trpB (HNQ70_000549, A0A7W8M7U8), trpB (HNQ70_001278, A0A7W8M8Q6)
  (1S,2R)-1-C-(indol-3-yl)glycerol 3-phosphate + L-serine = D-glyceraldehyde 3-phosphate + L-tryptophan + H2O [RHEA:10532]
